A KEGG organism pathway
Organism: Gossypium hirsutum (upland cotton) (Eukaryotes > Plants > Eudicots > Mallow family)
Derived from the reference map by orthology, which does not show that the pathway is active here.

[Genes]
* 107906690: DNA polymerase epsilon subunit 3 [K02326; EC 2.7.7.7]
* 107959354: DNA polymerase epsilon subunit 3-like [K02326; EC 2.7.7.7]
* 107889188: ruvB-like protein 1 isoform X2 [K04499; EC 5.6.2.4]
* 107891536: ruvB-like protein 1 [K04499; EC 5.6.2.4]
* 107902779: ruvB-like protein 1 [K04499; EC 5.6.2.4]
* 107959211: ruvB-like protein 1 [K04499; EC 5.6.2.4]
* 107949487: ubiquitin carboxyl-terminal hydrolase 2 [K05610; EC 3.4.19.12]
* 107951863: ubiquitin carboxyl-terminal hydrolase 2 [K05610; EC 3.4.19.12]
* 107886255: histone deacetylase 6 [K06067; EC 3.5.1.98]
* 107894746: histone deacetylase 9 isoform X1 [K06067; EC 3.5.1.98]
* 107900973: histone deacetylase 19 [K06067; EC 3.5.1.98]
* 107908991: histone deacetylase 19 isoform X1 [K06067; EC 3.5.1.98]
* 107928880: histone deacetylase 19 [K06067; EC 3.5.1.98]
* 107949697: histone deacetylase 6 [K06067; EC 3.5.1.98]
* 121214805: histone deacetylase 19 isoform X1 [K06067; EC 3.5.1.98]
* 121220865: histone deacetylase 9-like isoform X1 [K06067; EC 3.5.1.98]
* 107909450: transformation/transcription domain-associated protein [K08874]
* 107912807: transformation/transcription domain-associated protein [K08874]
* 107912994: LOW QUALITY PROTEIN: transformation/transcription domain-associated protein [K08874]
* 107936541: LOW QUALITY PROTEIN: transformation/transcription domain-associated protein [K08874]
* 107901112: LOW QUALITY PROTEIN: WD-40 repeat-containing protein MSI4 [K10752]
* 107933622: WD-40 repeat-containing protein MSI4 [K10752]
* 107936990: WD-40 repeat-containing protein MSI3 [K10752]
* 107887973: histone H2AX-like [K11251]
* 107891684: probable histone H2A variant 3 [K11251]
* 107893261: histone H2AX [K11251]
* 107894206: probable histone H2A.5 [K11251]
* 107894572: probable histone H2AXb isoform X4 [K11251]
* 107895202: histone H2A.6 [K11251]
* 107899090: probable histone H2A.5 [K11251]
* 107899136: probable histone H2AXb [K11251]
* 107903497: histone H2A.6 [K11251]
* 107904532: probable histone H2A.5 [K11251]
* 107905248: histone H2A [K11251]
* 107905249: histone H2A [K11251]
* 107906473: probable histone H2A variant 3 [K11251]
* 107913168: histone H2AX [K11251]
* 107916252: probable histone H2A variant 2 [K11251]
* 107918658: uncharacterized protein LOC107918658 isoform X1 [K11251]
* 107920167: histone H2A.6 [K11251]
* 107920392: probable histone H2A.1 [K11251]
* 107922792: histone H2A variant 1 [K11251]
* 107924808: histone H2A variant 1 [K11251]
* 107926310: probable histone H2A.1 [K11251]
* 107926859: probable histone H2A variant 2 [K11251]
* 107927225: probable histone H2A.5 [K11251]
* 107932000: probable histone H2A variant 3 [K11251]
* 107932490: histone H2A [K11251]
* 107932491: histone H2A [K11251]
* 107933865: histone H2AX-like [K11251]
* 107936481: histone H2A variant 1 [K11251]
* 107938394: histone H2A [K11251]
* 107938398: histone H2A [K11251]
* 107938411: histone H2A-like [K11251]
* 107938788: probable histone H2A variant 3 [K11251]
* 107939646: histone H2A.6 [K11251]
* 107940216: histone H2A variant 1 [K11251]
* 107941294: histone H2AX-like [K11251]
* 107941646: histone H2A variant 1-like [K11251]
* 107949562: probable histone H2A variant 3 [K11251]
* 107951867: probable histone H2A variant 3 [K11251]
* 107952215: histone H2AX [K11251]
* 107953195: histone H2AX [K11251]
* 107955482: histone H2A variant 1 [K11251]
* 107957981: histone H2A [K11251]
* 107957984: histone H2A-like [K11251]
* 121203001: histone H2AX-like isoform X1 [K11251]
* 121206104: probable histone H2A variant 3 [K11251]
* 121214049: probable histone H2A.2 [K11251]
* 121226909: histone H2A [K11251]
* 121226911: histone H2A [K11251]
* 121226912: histone H2A [K11251]
* 121229300: probable histone H2A variant 2 [K11251]
* 121229342: probable histone H2A variant 3 [K11251]
* 107925297: uncharacterized protein LOC107925297 [K11322]
* 107886128: ruvB-like 2 [K11338; EC 5.6.2.3]
* 107893145: ruvB-like 2 [K11338; EC 5.6.2.3]
* 107913303: ruvB-like 2 [K11338; EC 5.6.2.3]
* 107949838: ruvB-like 2 [K11338; EC 5.6.2.3]
* 107924149: protein MRG1-like [K11339]
* 107945368: actin-related protein 4 [K11340]
* 121203564: actin-related protein 4-like [K11340]
* 107927880: transcription initiation factor TFIID subunit 14b isoform X1 [K11341]
* 107940533: chromatin modification-related protein eaf6 [K11344]
* 107958653: uncharacterized protein LOC107958653 isoform X1 [K11344]
* 107923790: ATP-dependent helicase BRM-like [K11647; EC 5.6.2.-]
* 107908713: chromatin structure-remodeling complex protein BSH isoform X1 [K11648]
* 107927945: SWI/SNF complex subunit SWI3D [K11649]
* 107888808: SWI/SNF complex component SNF12 homolog [K11650]
* 107904814: SWI/SNF complex component SNF12 homolog [K11650]
* 107913417: SWI/SNF complex component SNF12 homolog [K11650]
* 107896738: ISWI chromatin-remodeling complex ATPase CHR11 [K11654; EC 5.6.2.-]
* 107931464: ISWI chromatin-remodeling complex ATPase CHR11 isoform X1 [K11654; EC 5.6.2.-]
* 107963862: SWR1 complex subunit 6 [K11663]
* 107889418: chromatin-remodeling ATPase INO80 [K11665; EC 5.6.2.-]
* 107938432: uncharacterized protein LOC107938432 isoform X1 [K11671]
* 107959068: uncharacterized protein LOC107959068 isoform X1 [K11671]
* 121202958: actin-related protein 5-like isoform X1 [K11672]
* 107929163: actin-related protein 9 isoform X1 [K11673]
* 107905723: bromodomain-containing protein 9-like isoform X1 [K22184]
* 107935945: histone acetyltransferase GCN5-like [K22184]
* 107939997: uncharacterized protein LOC107939997 isoform X1 [K22184]
* 121227846: bromodomain-containing protein 9-like [K22184]

Name of this pathway: ATP-dependent chromatin remodeling - Gossypium hirsutum (upland cotton)
KEGG pathway ghi03082
Class: Genetic Information Processing > Chromosome
